# Fluorobenzoate degradation - Allostella sp. ATCC 35155
KEGG pathway stel00364
Organism: Allostella sp. ATCC 35155 (Prokaryotes > Bacteria > Alphaproteobacteria > Allostella)
Genes are placed on KEGG's reference pathway by orthology. The organism may not use every step.
Class: Metabolism > Xenobiotics biodegradation and metabolism

Reactions
- Bromoxynil => 3,5-Dibromo-4-hydroxybenzamide. Bromoxynil + H2O <=> 3,5-Dibromo-4-hydroxybenzamide (R07780, EC 4.2.1.84). Catalysed by nitrile hydratase subunit alpha: nthA (STAQ_09510); nitrile hydratase subunit beta: STAQ_09500.
- 5-Fluoromuconolactone => 2-Maleylacetate. 5-Fluoromuconolactone + H2O <=> 2-Maleylacetate + Hydrofluoric acid (R08120, EC 3.1.1.45). Catalysed by carboxymethylenebutenolidase: STAQ_46480, STAQ_48420, STAQ_08730, STAQ_16310.
- 3-Fluoro-cis,cis-muconate <=> 4-Fluoromuconolactone (R08116, EC 5.5.1.1). Catalysed by muconate cycloisomerase: STAQ_42230.
- 4-Fluoromuconolactone => 2-Maleylacetate. 4-Fluoromuconolactone + H2O <=> 2-Maleylacetate + Hydrofluoric acid (R08121, EC 3.1.1.45). Catalysed by carboxymethylenebutenolidase: STAQ_46480, STAQ_48420, STAQ_08730, STAQ_16310.
